L-leucine biosynthesis in Marinobacter segnicrescens

Class: Amino-acid biosynthesis. Proteins placed by automatic annotation (unreviewed entries).

Sub-pathway: L-leucine from 3-methyl-2-oxobutanoate
Step 1 of 4: 2-isopropylmalate synthase (EC 2.3.3.13). Genes: leuA (SAMN04487962_11659, A0A1I0G9V0)
  3-methyl-2-oxobutanoate + acetyl-CoA + H2O = (2S)-2-isopropylmalate + CoA + H(+) [RHEA:21524]
Step 2 of 4: 3-isopropylmalate dehydratase (EC 4.2.1.33). Genes: leuC (SAMN04487962_10666, A0A1I0CZC7), leuD (SAMN04487962_10667, A0A1I0CZM0)
  (2R,3S)-3-isopropylmalate = (2S)-2-isopropylmalate [RHEA:32287]
Step 3 of 4: 3-isopropylmalate dehydrogenase (EC 1.1.1.85). Genes: leuB (SAMN04487962_10668, A0A1I0D0K4)
  (2R,3S)-3-isopropylmalate + NAD(+) = 4-methyl-2-oxopentanoate + CO2 + NADH [RHEA:32271]
Step 4 of 4: branched-chain-amino-acid transaminase (EC 2.6.1.42). Genes: ilvE (SAMN04487962_10858, A0A1I0DVB3)
  L-isoleucine + 2-oxoglutarate = (S)-3-methyl-2-oxopentanoate + L-glutamate [RHEA:24801]
  L-valine + 2-oxoglutarate = 3-methyl-2-oxobutanoate + L-glutamate [RHEA:24813]
  L-leucine + 2-oxoglutarate = 4-methyl-2-oxopentanoate + L-glutamate [RHEA:18321]
